Gluconeogenesis in Helicobacter marmotae

Class: Carbohydrate biosynthesis. Proteins placed by automatic annotation (unreviewed entries).

Member: pyruvate, water dikinase (EC 2.7.9.2). Genes: CQA63_04440 (A0A3D8I4F9)
  pyruvate + ATP + H2O = phosphoenolpyruvate + AMP + phosphate + 2 H(+) [RHEA:11364]
Member: triose-phosphate isomerase (EC 5.3.1.1). Genes: tpiA (CQA63_03600, A0A3D8I577)
  D-glyceraldehyde 3-phosphate = dihydroxyacetone phosphate [RHEA:18585]
